# Protein biosynthesis > ribosome biogenesis > large ribosomal subunit (LSU) > LSU processome > pre-60S ribosomal subunit nuclear assembly > assembly factor (RPF1)

Organism: Tarenaya hassleriana
Source: MapMan bin assignment (PLAZA 5.0)

Genes assigned to this bin (1):
- THA.LOC104825915

Identifier: 17.1.2.2.1.4
Parent bin: Protein biosynthesis > ribosome biogenesis > large ribosomal subunit (LSU) > LSU processome > pre-60S ribosomal subunit nuclear assembly
